# Toluene degradation - Azospirillum argentinense
KEGG pathway aare00623
Organism: Azospirillum argentinense (Prokaryotes > Bacteria > Alphaproteobacteria > Azospirillum)
Genes are placed on KEGG's reference pathway by orthology. The organism may not use every step.
Class: Metabolism > Xenobiotics biodegradation and metabolism

Reactions:
* 3-Chloro-2-methyldienelactone => 3-Chloro-2-methylmaleylacetate. 3-Chloro-2-methyldienelactone + H2O <=> 3-Chloro-2-methylmaleylacetate (R09220, EC 3.1.1.45). Catalysed by carboxymethylenebutenolidase: D3093_01215, D3093_01435, D3093_08360.
* 2-Chloro-5-methyl-cis-dienelactone => 2-Chloro-5-methylmaleylacetate. 2-Chloro-5-methyl-cis-dienelactone + H2O <=> 2-Chloro-5-methylmaleylacetate (R09222, EC 3.1.1.45). Catalysed by carboxymethylenebutenolidase: D3093_01215, D3093_01435, D3093_08360.
* 2-Chloro-5-methylmaleylacetate => 5-Methylmaleylacetate. 2-Chloro-5-methylmaleylacetate + NADH + H+ <=> 5-Methylmaleylacetate + NAD+ + Hydrochloric acid (R09223, EC 1.3.1.32). Catalysed by maleylacetate reductase: D3093_31100.
* 5-Methylmaleylacetate => 2-Methyl-3-oxoadipate. 5-Methylmaleylacetate + NADH + H+ <=> 2-Methyl-3-oxoadipate + NAD+ (R09224, EC 1.3.1.32). Catalysed by maleylacetate reductase: D3093_31100.
